# Zhx2
Organism: Rattus norvegicus (translated from human by orthology)
Identifier: Q80VX4
Protein name: Zinc fingers and homeoboxes protein 2

Regulation collected from pathway and interaction resources:
- Signalling regulators without a cited paper, each inhibits Zhx2: A6KKF8 [Wang]
- A6HC66 regulates transcription of Zhx2 [HTRIdb; PMID 19828020]
- Binding partners, no direction known: A6HRJ3 [HINT, HPRD; PMID 12741956, 26496610]; Atxn1 [HPRD, SPIKE; PMID 16713569]; Hras [BioGRID, HINT, Lit-BM-17; PMID 11205744, 17533377, 15824104]; Zhx2 [HINT, HPRD, Lit-BM-17; PMID 12741956, 20509910]; Zhx3 [HPRD, Lit-BM-17, SPIKE; PMID 14659886, 16713569]